L-asparagine degradation III (mammalian) in Laminaria digitata
Subsystem of phaeogem Laminaria digitata MALE, a genome-scale metabolic model of Laminaria digitata. It holds 3 reactions and 28 genes.

reaction | equation | compartment | EC | gene rule | PMID
3.5.1.26-RXN: N4-(beta-N-Acetyl-D-glucosaminyl)-L-asparagine amidohydrolase | N4-(β-N-acetyl-D-glucosaminyl)-L-asparagine + H2O => H+ + N-acetyl-β-glucosaminylamine + L-aspartate | cytosol | - | (L_digitata_M_contig16752_2_2) or (L_digitata_M_contig133_4_6) or (L_digitata_M_contig92878_1_1) | -
ASPAMINOTRANS-RXN: L-Aspartate:2-oxoglutarate aminotransferase | L-aspartate + 2-oxoglutarate <=> oxaloacetate + L-glutamate | cytosol | - | (L_digitata_M_contig5866_1_1) or (L_digitata_M_contig26813_1_1 and L_digitata_M_contig85099_1_1 and L_digitata_M_contig51544_2_1) or (L_digitata_M_contig58203_2_1) or (L_digitata_M_contig39728_1_1 and L_digitata_M_contig87295_1_1) or (L_digitata_M_contig54879_1_1) or (L_digitata_M_contig102142_1_1 and L_digitata_M_contig26813_1_1 and L_digitata_M_contig85099_1_1 and L_digitata_M_contig51544_2_1) or (L_digitata_M_contig54879_1_1 and L_digitata_M_contig39728_1_1 and L_digitata_M_contig87295_1_1) or (L_digitata_M_contig18297_1_2) or (L_digitata_M_contig105859_1_1) or (L_digitata_M_contig59946_1_1) or (L_digitata_M_contig75078_1_1 and L_digitata_M_contig98306_1_1 and L_digitata_M_contig111982_2_1 and L_digitata_M_contig41324_1_1) or (L_digitata_M_contig148605_1_1 and L_digitata_M_contig102789_1_1) or (L_digitata_M_contig107343_1_1) or (L_digitata_M_contig85689_1_1) or (L_digitata_M_contig126890_1_1) | -
ASPARAGHYD-RXN: L-Asparagine amidohydrolase | L-asparagine + H2O => L-aspartate + ammonium | cytosol | - | (L_digitata_M_contig51199_1_1 and L_digitata_M_contig56973_1_1 and L_digitata_M_contig40232_1_1) or (L_digitata_M_contig56973_1_1 and L_digitata_M_contig51199_1_1) or (L_digitata_M_contig3637_4_1) or (L_digitata_M_contig40232_1_1) | -